AGORA2 Bifidobacterium pseudocatenulatum ERR2221142: genome-scale metabolic model of Bifidobacterium pseudocatenulatum ERR2221142 (version 2.01)
AGORA2 reconstructs the metabolism of human-associated microbes: drafts from KBase/ModelSEED refined with the DEMETER pipeline (Heinken et al. 2023, PMID 36658342).

The model has 988 reactions, 898 metabolites and 520 genes. Metabolites by compartment: cytosol 771, extracellular space 127.

Subsystems (reactions, genes):
- Exchange/demand reaction: 139, 99
- Transport, extracellular: 131, 72
- Glycerophospholipid metabolism: 111, 10
- Fatty acid synthesis: 97, 5
- Nucleotide interconversion: 39, 23
- Cell wall biosynthesis: 35, 17
- Starch and sucrose metabolism: 23, 18
- Valine, leucine, and isoleucine metabolism: 20, 11
- Pentose phosphate pathway: 20, 17
- Glycolysis/gluconeogenesis: 19, 17
- Folate metabolism: 19, 11
- Ubiquinone and other terpenoid-quinone biosynthesis: 18, 0
- Peptide metabolism: 18, 3
- Methionine and cysteine metabolism: 14, 13
- Glycine, serine, alanine, and threonine metabolism: 14, 15
- Citric acid cycle: 13, 6
- Terpenoid backbone biosynthesis: 13, 7
- Arginine and proline metabolism: 12, 10
- Pyruvate metabolism: 12, 12
- Pyrimidine synthesis: 12, 19
- Aminosugar metabolism: 11, 12
- Purine synthesis: 11, 10
- Vitamin B12 metabolism: 10, 0
- Thiamine metabolism: 10, 9
- Plant polysaccharide degradation: 10, 9
- Phenylalanine metabolism: 10, 10
- NAD metabolism: 10, 8
- Histidine metabolism: 9, 9
- CoA synthesis: 8, 8
- Lysine metabolism: 8, 5
- Vitamin B6 metabolism: 7, 6
- Tryptophan metabolism: 7, 6
- Heme synthesis: 7, 1
- Fructose and mannose metabolism: 7, 6
- Urea cycle: 6, 3
- Alanine and aspartate metabolism: 6, 6
- Galactose metabolism: 6, 19
- Vitamin B2 metabolism: 5, 4
- Glutamate metabolism: 5, 8
- Propanoate metabolism: 4, 7
- Nucleotide salvage pathway: 4, 3
- Glutathione metabolism: 4, 3
- Inositol phosphate metabolism: 4, 2
- Purine catabolism: 3, 7
- Pentose and glucuronate interconversions: 3, 3
- Reactions with no subsystem: 3, 6
- Pyrimidine catabolism: 3, 2
- Cholesterol metabolism: 3, 1
- Tyrosine metabolism: 3, 5
- Unassigned: 3, 2
- Fatty acid oxidation: 2, 0
- Nucleotide sugar metabolism: 2, 4
- Lipopolysaccharide biosynthesis: 2, 3
- tRNA Charging: 2, 1
- Glyoxylate and dicarboxylate metabolism: 2, 2
- Aminobenzoate degradation: 1, 1
- Biotin metabolism: 1, 1
- Benzoate degradation: 1, 2
- Tetrahydrobiopterin metabolism: 1, 1
- Miscellaneous: 1, 1
- Oxidative phosphorylation: 1, 1
- Lipoate metabolism: 1, 1
- ROS detoxification: 1, 1
- Sulfur metabolism: 1, 1